IKZF4
Organism: Homo sapiens
Evidence: text mining, prediction, high-throughput screens or automatic expansion of pathway diagrams; not curated as such by hand
Identifier: Q9H2S9
Protein name: Zinc finger protein Eos

Text-mined or predicted regulation:
1. Transcription factors without a cited paper, each regulates transcription of IKZF4: CEBPA, CTCF, E2F1, EGR1, GATA2, HNF4A, PRDM14, TFAP2C, ZNF263 [PAZAR, DoRothEA confidence D]; ELK1 [ReMap, DoRothEA confidence D]; IRF2 [HOCOMOCO, ReMap, DoRothEA confidence C]; STAT1 [HOCOMOCO, PAZAR, DoRothEA confidence C]